MapMan bin: External stimuli response > pathogen > defense mechanisms > WRKY33-dependent plant immunity
Species: Asparagus officinalis
Database: MapMan bin assignment (PLAZA 5.0)
Identifier: 26.9.3.3
Parent bin: External stimuli response > pathogen > defense mechanisms
Child terms with annotated genes: External stimuli response > pathogen > defense mechanisms > WRKY33-dependent plant immunity > transcription factor (WRKY33) (1); External stimuli response > pathogen > defense mechanisms > WRKY33-dependent plant immunity > WRKY33-activating protein (SIB) (2)

External stimuli response > pathogen > defense mechanisms > WRKY33-dependent plant immunity > transcription factor (WRKY33) (1):
evm.TU.AsparagusV1_07.686.V1.1

External stimuli response > pathogen > defense mechanisms > WRKY33-dependent plant immunity > WRKY33-activating protein (SIB) (2):
- evm.TU.AsparagusV1_07.1713.V1.1
- evm.TU.AsparagusV1_07.1712.V1.1
